PELO:HBS1L and ABCE1 dissociate a ribosome on a non-stop mRNA

Organism: Bos taurus
Source: Reactome R-BTA-9954714

Inferred computationally, by protein orthology, from the curated human pathway; names of forms and residue numbers follow that pathway's proteins.

Part of: Ribosome-associated quality control

PMID: 23685075, 20947765, 23031510, 22358840, 21448132, 22503425, 24581494, 25132172

Steps in order:

Step 1: PELO:HBS1L-1:GTP binds 80S ribosome:non-stop mRNA:peptidyl-tRNA with nascent peptide
Inputs: 80S Ribosome:non-stop mRNA:peptidyl-tRNA with elongating peptide + PELO:HBS1L-1:GTP
Outputs: PELO:HBS1L-1:GTP:80S ribosome:non-stop mRNA:peptidyl-tRNA with nascent peptide
Compartment: cytosol
Where:
  80S Ribosome:non-stop mRNA:peptidyl-tRNA with elongating peptide = complex of 80S ribosome, peptidyl-tRNA with elongated peptide, Ghost homologue of non-stop mRNA
  80S ribosome = complex of 60S ribosomal complex, 40S ribosomal complex
  60S ribosomal complex = complex of RPL18, RPL35, RPL13, RPL24, RPL37A, RPL39, Homologues of RPL15, RPL6, RPLP0, RPL21, RPLP2, RPL5, RPL10,RPL10L, UBA52, RPL27A(2-148), RPL38, RPL30, Ghost homologue of 5.8S rRNA, RPL8, RPL26,RPL26L1, RPL12, RPL9, RPL37, Ghost homologue of 28S rRNA, RPL36A,RPL36AL, A0A3Q1LJM7, RPL18A, Ghost homologue of RPL41, Ghost homologue of RPL31, RPL29, RPLP1, RPL36, RPL11, RPL27, RPL35A, RPL28, RPL4, RPL3,RPL3L, RPL23, RPL34, RPL22,RPL22L1, RPL13A, RPL14, Homologues of RPL23A, RPL10A, Ghost homologue of 5S rRNA, RPL19, RPL32, RPL7, Homologues of RPL17
  Homologues of RPL15 = any of A0A3Q1LST0, LOC101903301, RPL15
  RPL10,RPL10L = any of RPL10, RPL10L
  RPL26,RPL26L1 = any of RPL26, RPL26L1
  RPL36A,RPL36AL = any of Homologues of RPL36A, Homologues of RPL36AL
  Homologues of RPL36A = any of F1MG09, LOC101906221(2-106), RPL36A(2-106)
  Homologues of RPL36AL = any of RPL36AL homologue F1MG09, LOC101906221(1-106), RPL36A(1-106)
  RPL3,RPL3L = any of RPL3, RPL3L
  RPL22,RPL22L1 = any of Homologues of RPL22L1
  Homologues of RPL22L1 = any of A0A3Q1NDD7, RPL22L1
  Homologues of RPL23A = any of RPL23A, LOC132344467
  Homologues of RPL17 = any of A0A3Q1MGH0, A0A452DJL1, E1B871, E1BG46, F1MQJ8, F1N0W3, G3N288, G3N3W9, G3X7T9
  40S ribosomal complex = complex of Ghost homologue of 18S rRNA, RPS20, RPS8, RPS15A, Ghost homologue of FAU, RPS4X,RPS4Y1,RPS4Y2, UBB(77-156), Homologues of RPS23, RPS13, RPS11, F1MR01, RPS12, RPS5, RPS15, RPS7, RPS24, RPS3, RPS18, RPS6, RPS21, RPS16, RPS25, RPS9, RPSA, RPS19, RPS28, A0A3Q1MBL4(1-293), RPS26, RPS29, RPS27,RPS27L, RPS10, RPS17, RPS3A
  RPS4X,RPS4Y1,RPS4Y2 = any of RPS4X, Homologues of RPS4Y1
  Homologues of RPS4Y1 = any of A0A3Q1LQD0, RPS4Y1, E1BGR7, F1MJH2, G3N0K3, G3N267, RPS4 (RPS4X)
  Homologues of RPS23 = any of E1BEQ3, RPS23
  RPS27,RPS27L = any of RPS27, RPS27L
  PELO:HBS1L-1:GTP = complex of A0A140T849, HBS1L-1:GTP
  HBS1L-1:GTP = complex of GTP, HBS1L
  PELO:HBS1L-1:GTP:80S ribosome:non-stop mRNA:peptidyl-tRNA with nascent peptide = complex of 80S Ribosome:non-stop mRNA:peptidyl-tRNA with elongating peptide, PELO:HBS1L-1:GTP
PMID: 20947765, 23031510, 22358840, 21448132, 22503425, 24581494
Next: step 2

Step 2: ABCE1:ATP binds PELO:HBS1L-1:GTP:80S ribosome:non-stop mRNA:peptidyl-tRNA with nascent peptide and HBS1L-1:GDP is released
Inputs: ABCE1:ATP + PELO:HBS1L-1:GTP:80S ribosome:non-stop mRNA:peptidyl-tRNA with nascent peptide
Outputs: Pi + ABCE1:ATP:PELO:80S Ribosome:non-stop mRNA:peptidyl-tRNA with elongating peptide + HBS1L-1:GDP
Compartment: cytosol
Catalyst: PELO:HBS1L-1:GTP:80S ribosome:non-stop mRNA:peptidyl-tRNA with nascent peptide, GTPase activity (active unit: HBS1L) (EC 3.6.5.-)
Where:
  ABCE1:ATP = complex of ABCE1, 2 ATP
  ABCE1:ATP:PELO:80S Ribosome:non-stop mRNA:peptidyl-tRNA with elongating peptide = complex of 80S Ribosome:non-stop mRNA:peptidyl-tRNA with elongating peptide, ABCE1:ATP, A0A140T849
  HBS1L-1:GDP = complex of HBS1L, GDP
PMID: 23031510, 22358840, 21448132
Next: step 3

Step 3: ABCE1:PELO:80S Ribosome:non-stop mRNA:peptidyl-tRNA with elongating peptide dissociates yielding ABCE1:40S ribosomal subunit, PELO, and 60S ribosomal subunit:peptidyl-tRNA with nascent peptide
Inputs: ABCE1:ATP:PELO:80S Ribosome:non-stop mRNA:peptidyl-tRNA with elongating peptide
Outputs: 2 Pi + A0A140T849 + 60S ribosomal subunit:peptidyl-tRNA with nascent peptide + ABCE1:ADP:40S ribosomal subunit
Compartment: cytosol
Catalyst: ABCE1:ATP:PELO:80S Ribosome:non-stop mRNA:peptidyl-tRNA with elongating peptide, ATP hydrolysis activity (active unit: ABCE1) (EC 3.6.1.3)
Where:
  60S ribosomal subunit:peptidyl-tRNA with nascent peptide = complex of 60S ribosomal complex, peptidyl-tRNA with elongated peptide
  ABCE1:ADP:40S ribosomal subunit = complex of 40S ribosomal complex, ABCE1:ADP
  ABCE1:ADP = complex of ABCE1, 2 ADP
PMID: 23031510, 23667253, 22358840, 25132172

Genes (104): A0A140T849, A0A3Q1LJM7, A0A3Q1LQD0, A0A3Q1LST0, A0A3Q1MBL4, A0A3Q1MGH0, A0A3Q1NDD7, A0A452DJL1, ABCE1, E1B871, E1BEQ3, E1BG46, E1BGR7, F1MG09, F1MJH2, F1MQJ8, F1MR01, F1N0W3, G3N0K3, G3N267, G3N288, G3N3W9, G3X7T9, HBS1L, LOC101903301, LOC101906221, LOC132344467, RPL10, RPL10A, RPL10L, RPL11, RPL12, RPL13, RPL13A, RPL14, RPL15, RPL18, RPL18A, RPL19, RPL21, RPL22L1, RPL23, RPL23A, RPL24, RPL26, RPL26L1, RPL27, RPL27A, RPL28, RPL29, RPL3, RPL30, RPL32, RPL34, RPL35, RPL35A, RPL36, RPL36A, RPL37, RPL37A, RPL38, RPL39, RPL3L, RPL4, RPL5, RPL6, RPL7, RPL8, RPL9, RPLP0, RPLP1, RPLP2, RPS10, RPS11, RPS12, RPS13, RPS15, RPS15A, RPS16, RPS17, RPS18, RPS19, RPS20, RPS21, RPS23, RPS24, RPS25, RPS26, RPS27, RPS27L, RPS28, RPS29, RPS3, RPS3A, RPS4X, RPS4Y1, RPS5, RPS6, RPS7, RPS8, RPS9, RPSA, UBA52, UBB